LPS lipid A biosynthesis in Andreesenia angusta

Class: Bacterial outer membrane biogenesis. Proteins placed by automatic annotation (unreviewed entries).

Member: glucosamine-1-phosphate N-acetyltransferase (EC 2.3.1.157); UDP-N-acetylglucosamine diphosphorylase (EC 2.7.7.23). Genes: glmU (EUAN_17690, A0A1S1V500)
  alpha-D-glucosamine 1-phosphate + acetyl-CoA = N-acetyl-alpha-D-glucosamine 1-phosphate + CoA + H(+) [RHEA:13725]
  N-acetyl-alpha-D-glucosamine 1-phosphate + UTP + H(+) = UDP-N-acetyl-alpha-D-glucosamine + diphosphate [RHEA:13509]
